KDO(2)-lipid A biosynthesis in Vibrio maritimus

Class: Glycolipid biosynthesis. Proteins placed by automatic annotation (unreviewed entries).

Sub-pathway: KDO(2)-lipid A from CMP-3-deoxy-D-manno-octulosonate and lipid IV(A)
Step 4 of 4: acyl-Kdo2-lipid IVA acyltransferase (EC 2.3.1.243). Genes: lpxM (JCM19235_7146, A0A090S6R7), lpxM (JCM19240_4637, A0A090TEM7)
  an alpha-Kdo-(2->4)-alpha-Kdo-(2->6)-(acyl)-lipid IVA + a fatty acyl-[ACP] = an alpha-Kdo-(2->4)-alpha-Kdo-(2->6)-lipid A + holo-[ACP] [RHEA:69400]

Not placed at a step:
Other members. Genes: acpP (JCM19235_1750, A0A090S5Z4), acpP (JCM19240_3797, A0A090TDS1)
